# Phenylalanine, tyrosine and tryptophan biosynthesis - Neopusillimonas aromaticivorans
KEGG pathway narm00400
Organism: Neopusillimonas aromaticivorans (Prokaryotes > Bacteria > Betaproteobacteria > Neopusillimonas)
The steps and any description are KEGG's general ones. This genome's genes are matched to them by orthology.
Only part of this genome's gene assignments is listed here.
Class: Metabolism > Amino acid metabolism

Reactions
  2-Dehydro-3-deoxy-D-arabino-heptonate 7-phosphate => 3-Dehydroquinate. 2-Dehydro-3-deoxy-D-arabino-heptonate 7-phosphate <=> 3-Dehydroquinate + Orthophosphate (R03083, EC 4.2.3.4). Catalysed by 3-dehydroquinate synthase: aroB (N7E01_07960).
  3-Dehydroquinate <=> 3-Dehydroshikimate. 3-Dehydroquinate <=> 3-Dehydroshikimate + H2O (R03084, EC 4.2.1.10). Catalysed by 3-dehydroquinate dehydratase II: aroQ (N7E01_11335).
  3-Dehydroshikimate <=> Shikimate. Shikimate + NADP+ <=> 3-Dehydroshikimate + NADPH + H+ (R02413, EC 1.1.1.25). Catalysed by shikimate dehydrogenase: aroE (N7E01_11300).
  Shikimate 3-phosphate <=> 5-O-(1-Carboxyvinyl)-3-phosphoshikimate. Phosphoenolpyruvate + Shikimate 3-phosphate <=> Orthophosphate + 5-O-(1-Carboxyvinyl)-3-phosphoshikimate (R03460, EC 2.5.1.19). Catalysed by 3-phosphoshikimate 1-carboxyvinyltransferase: aroA (N7E01_15460).
  Chorismate => Anthranilate. Chorismate + Ammonia <=> Anthranilate + Pyruvate + H2O (R00985, EC 4.1.3.27). Catalysed by anthranilate synthase component I: trpE (N7E01_10595).
  Chorismate => Anthranilate. Chorismate + L-Glutamine <=> Anthranilate + Pyruvate + L-Glutamate (R00986, EC 4.1.3.27). Catalysed by anthranilate synthase component I: trpE.
  1-(2-Carboxyphenylamino)-1-deoxy-D-ribulose 5-phosphate <=> Indoleglycerol phosphate. 1-(2-Carboxyphenylamino)-1-deoxy-D-ribulose 5-phosphate <=> Indoleglycerol phosphate + CO2 + H2O (R03508, EC 4.1.1.48). Catalysed by indole-3-glycerol phosphate synthase: trpC (N7E01_10580).
  Indoleglycerol phosphate <=> L-Tryptophan. L-Serine + Indoleglycerol phosphate <=> L-Tryptophan + D-Glyceraldehyde 3-phosphate + H2O (R02722, EC 4.2.1.20). Catalysed by tryptophan synthase beta chain: trpB (N7E01_13480).
  Chorismate <=> Prephenate (R01715, EC 5.4.99.5). Catalysed by chorismate mutase / prephenate dehydratase: pheA (N7E01_15450).
  Prephenate => Phenylpyruvate. Prephenate <=> Phenylpyruvate + H2O + CO2 (R01373, EC 4.2.1.51). Catalysed by chorismate mutase / prephenate dehydratase: pheA.
  L-Arogenate => L-Phenylalanine. L-Arogenate <=> L-Phenylalanine + H2O + CO2 (R00691, EC 4.2.1.51). Catalysed by chorismate mutase / prephenate dehydratase: pheA.
  Indoleglycerol phosphate <=> Indole. Indoleglycerol phosphate <=> Indole + D-Glyceraldehyde 3-phosphate (R02340, EC 4.2.1.20). Catalysed by tryptophan synthase beta chain: trpB.
  Indole => L-Tryptophan. L-Serine + Indole <=> L-Tryptophan + H2O (R00674, EC 4.2.1.20). Catalysed by tryptophan synthase beta chain: trpB.
